A KEGG organism pathway
Organism: Cryobacterium sp. LW097 (Prokaryotes > Bacteria > Actinomycetota > Cryobacterium)
Genes are placed on KEGG's reference pathway by orthology. The organism may not use every step.

## Genes
- B7495_14270: preprotein translocase subunit SecY [K03076]
- B7495_01435: preprotein translocase subunit SecE [K03073]
- B7495_08830: preprotein translocase subunit SecG [K03075]
- secD (B7495_09225): protein translocase subunit SecD [K03072]
- secF (B7495_09220): protein translocase subunit SecF [K03074]
- yajC (B7495_09230): preprotein translocase subunit YajC [K03210]
- B7495_14805: preprotein translocase YidC [K03217]
- B7495_17815: membrane protein insertase YidC [K03217]
- B7495_03320: preprotein translocase subunit SecA [K03070; EC 7.4.2.8]
- B7495_10265: signal recognition particle protein [K03106; EC 3.6.5.4]
- ffs (B7495_02140): signal recognition particle sRNA small type [K01983]
- B7495_10285: signal recognition particle-docking protein FtsY [K03110]
- arsA (B7495_04495): arsenical pump-driving ATPase [K01551; EC 7.3.2.7, 7.3.-.-]
- B7495_08520: hypothetical protein [K03116]
- B7495_05135: Sec-independent protein translocase TatB [K03117]
- tatC (B7495_08515): twin-arginine translocase subunit TatC [K03118]
- B7495_10210: S26 family signal peptidase [K03100; EC 3.4.21.89]
- lspA (B7495_07750): signal peptidase II [K03101; EC 3.4.23.36]
- B7495_16260: signal peptidase II [K03101; EC 3.4.23.36]

Name of this pathway: Protein export - Cryobacterium sp. LW097
KEGG pathway cry03060
Class: Genetic Information Processing > Folding, sorting and degradation
